CMP-N-acetylneuraminate biosynthesis II (bacteria) in Roseitalea porphyridii
Subsystem of Roseitalea-porphyridii (paromita98/RECONSTRUCTION-OF-GENOME-SCALE-METABOLIC-MODEL), a genome-scale metabolic model of Roseitalea porphyridii. It holds 4 reactions and 1 gene.

- H2O + Phosphoenolpyruvate + N-Acetyl-D-mannosamine → Phosphate + Neu5Ac in the cytosol. phosphoenolpyruvate:N-acetyl-D-mannosamine C-(1-carboxyvinyl)transferase (phosphate-hydrolysing, 2-carboxy-2-oxoethyl-forming) (EC 2.5.1.56, 4.1.3.19), encoded by NZ_CP036532_1_1032818_1031178. KEGG R01804; MetaNetX MNXR95297.
- H2O + H+ + Phosphoenolpyruvate + N-Acetylmannosamine 6-phosphate → Phosphate + N-Acetylneuraminate 9-phosphate in the cytosol. phosphoenolpyruvate:N-acetyl-D-mannosamine-6-phosphate C-(1-carboxyvinyl)transferase (phosphate-hydrolysing, 2-carboxy-2-oxoethyl-forming) (EC 2.5.1.56, 4.1.3.19), encoded by NZ_CP036532_1_1032818_1031178. KEGG R04435; MetaNetX MNXR108888.
- H2O + Phosphoenolpyruvate + N-Acetyl-D-mannosamine → Phosphate + 5-acetamido-3,5-dideoxy-D-glycero-alpha-D-galacto-non-2-ulopyranosonate in the cytosol. phosphoenolpyruvate:N-acetyl-D-mannosamine C-(1-carboxyvinyl)transferase (phosphate-hydrolysing, 2-carboxy-2-oxoethyl-forming) (EC 2.5.1.56, 4.1.3.19), encoded by NZ_CP036532_1_1032818_1031178.
- H2O + Phosphoenolpyruvate + N-Acetyl-D-mannosamine → Phosphate + 5-acetamido-3,5-dideoxy-D-glycero-beta-D-galacto-non-2-ulopyranosonate in the cytosol. phosphoenolpyruvate:N-acetyl-D-mannosamine C-(1-carboxyvinyl)transferase (phosphate-hydrolysing, 2-carboxy-2-oxoethyl-forming) (EC 2.5.1.56, 4.1.3.19), encoded by NZ_CP036532_1_1032818_1031178.